Carbohydrate metabolism > nucleotide sugar biosynthesis > UDP-L-arabinose biosynthesis > salvage biosynthesis
Chenopodium quinoa, MapMan bin assignment (MapMan store resource 546)

Identifier: 3.13.7.2
Parent bin: Carbohydrate metabolism > nucleotide sugar biosynthesis > UDP-L-arabinose biosynthesis
Child terms with annotated genes: Carbohydrate metabolism > nucleotide sugar biosynthesis > UDP-L-arabinose biosynthesis > salvage biosynthesis > L-arabinose kinase (2)

Carbohydrate metabolism > nucleotide sugar biosynthesis > UDP-L-arabinose biosynthesis > salvage biosynthesis > L-arabinose kinase (2):
aur62038736-ra, aur62020642-ra
